A KEGG organism pathway
Organism: Qipengyuania aurantiaca (Prokaryotes > Bacteria > Alphaproteobacteria > Qipengyuania)
The steps and any description are KEGG's general ones. This genome's genes are matched to them by orthology.
Only part of this genome's gene assignments is listed here.

## Reaction sequence 1
1. Acetyl-[acyl-carrier protein] + Malonyl-[acyl-carrier protein] => Acetoacetyl-[acp]. Acetyl-[acyl-carrier protein] + Malonyl-[acyl-carrier protein] <=> Acetoacetyl-[acp] + CO2 + Acyl-carrier protein (R04355, EC 2.3.1.179, 2.3.1.41). Catalysed by 3-oxoacyl-[acyl-carrier-protein] synthase I: K3148_12805; 3-oxoacyl-[acyl-carrier-protein] synthase II: fabF (K3148_10785).
2. Acetoacetyl-[acp] <=> (3R)-3-Hydroxybutanoyl-[acyl-carrier protein]. (3R)-3-Hydroxybutanoyl-[acyl-carrier protein] + NADP+ <=> Acetoacetyl-[acp] + NADPH + H+ (R04533, EC 1.1.1.100). Catalysed by 3-oxoacyl-[acyl-carrier protein] reductase: K3148_08670, K3148_13165, fabG (K3148_13315).
3. (3R)-3-Hydroxybutanoyl-[acyl-carrier protein] <=> But-2-enoyl-[acyl-carrier protein]. (3R)-3-Hydroxybutanoyl-[acyl-carrier protein] <=> But-2-enoyl-[acyl-carrier protein] + H2O (R04428, EC 4.2.1.59). Catalysed by 3-hydroxyacyl-[acyl-carrier protein] dehydratase / trans-2-decenoyl-[acyl-carrier protein] isomerase: fabA (K3148_12810); 3-hydroxyacyl-[acyl-carrier-protein] dehydratase: fabZ (K3148_10610).
4. But-2-enoyl-[acyl-carrier protein] <=> Butyryl-[acp]. Butyryl-[acp] + NAD+ <=> But-2-enoyl-[acyl-carrier protein] + NADH + H+ (R04429, EC 1.3.1.9). Catalysed by enoyl-[acyl-carrier protein] reductase I: fabI (K3148_05070), K3148_12800. Alternatively: Butyryl-[acp] + NADP+ <=> But-2-enoyl-[acyl-carrier protein] + NADPH + H+ (R04430, EC 1.3.1.10). Catalysed by enoyl-[acyl-carrier protein] reductase I: fabI, K3148_12800.
5. Butyryl-[acp] + Malonyl-[acyl-carrier protein] => 3-Oxohexanoyl-[acp]. Butyryl-[acp] + Malonyl-[acyl-carrier protein] <=> 3-Oxohexanoyl-[acp] + CO2 + Acyl-carrier protein (R04952, EC 2.3.1.179, 2.3.1.41). Catalysed by 3-oxoacyl-[acyl-carrier-protein] synthase I: K3148_12805; 3-oxoacyl-[acyl-carrier-protein] synthase II: fabF.
6. 3-Oxohexanoyl-[acp] <=> (3R)-3-Hydroxyhexanoyl-[acyl-carrier protein]. (3R)-3-Hydroxyhexanoyl-[acyl-carrier protein] + NADP+ <=> 3-Oxohexanoyl-[acp] + NADPH + H+ (R04953, EC 1.1.1.100). Catalysed by 3-oxoacyl-[acyl-carrier protein] reductase: K3148_08670, K3148_13165, fabG.
7. (3R)-3-Hydroxyhexanoyl-[acyl-carrier protein] <=> trans-Hex-2-enoyl-[acp]. (3R)-3-Hydroxyhexanoyl-[acyl-carrier protein] <=> trans-Hex-2-enoyl-[acp] + H2O (R04954, EC 4.2.1.59). Catalysed by 3-hydroxyacyl-[acyl-carrier protein] dehydratase / trans-2-decenoyl-[acyl-carrier protein] isomerase: fabA; 3-hydroxyacyl-[acyl-carrier-protein] dehydratase: fabZ.
8. trans-Hex-2-enoyl-[acp] <=> Hexanoyl-[acp]. Hexanoyl-[acp] + NAD+ <=> trans-Hex-2-enoyl-[acp] + NADH + H+ (R04955, EC 1.3.1.9). Catalysed by enoyl-[acyl-carrier protein] reductase I: fabI, K3148_12800. Alternatively: Hexanoyl-[acp] + NADP+ <=> trans-Hex-2-enoyl-[acp] + NADPH + H+ (R04956, EC 1.3.1.10). Catalysed by enoyl-[acyl-carrier protein] reductase I: fabI, K3148_12800.
9. Hexanoyl-[acp] + Malonyl-[acyl-carrier protein] => 3-Oxooctanoyl-[acp]. Hexanoyl-[acp] + Malonyl-[acyl-carrier protein] <=> 3-Oxooctanoyl-[acp] + CO2 + Acyl-carrier protein (R04957, EC 2.3.1.179, 2.3.1.41). Catalysed by 3-oxoacyl-[acyl-carrier-protein] synthase I: K3148_12805; 3-oxoacyl-[acyl-carrier-protein] synthase II: fabF.
10. 3-Oxooctanoyl-[acp] <=> (3R)-3-Hydroxyoctanoyl-[acyl-carrier protein]. (3R)-3-Hydroxyoctanoyl-[acyl-carrier protein] + NADP+ <=> 3-Oxooctanoyl-[acp] + NADPH + H+ (R04536, EC 1.1.1.100). Catalysed by 3-oxoacyl-[acyl-carrier protein] reductase: K3148_08670, K3148_13165, fabG.
11. (3R)-3-Hydroxyoctanoyl-[acyl-carrier protein] <=> trans-Oct-2-enoyl-[acp]. (3R)-3-Hydroxyoctanoyl-[acyl-carrier protein] <=> trans-Oct-2-enoyl-[acp] + H2O (R04537, EC 4.2.1.59). Catalysed by 3-hydroxyacyl-[acyl-carrier protein] dehydratase / trans-2-decenoyl-[acyl-carrier protein] isomerase: fabA; 3-hydroxyacyl-[acyl-carrier-protein] dehydratase: fabZ.
12. trans-Oct-2-enoyl-[acp] <=> Octanoyl-[acp]. Octanoyl-[acp] + NAD+ <=> trans-Oct-2-enoyl-[acp] + NADH + H+ (R04958, EC 1.3.1.9). Catalysed by enoyl-[acyl-carrier protein] reductase I: fabI, K3148_12800. Alternatively: Octanoyl-[acp] + NADP+ <=> trans-Oct-2-enoyl-[acp] + NADPH + H+ (R04959, EC 1.3.1.10). Catalysed by enoyl-[acyl-carrier protein] reductase I: fabI, K3148_12800.
13. Octanoyl-[acp] + Malonyl-[acyl-carrier protein] => 3-Oxodecanoyl-[acp]. Octanoyl-[acp] + Malonyl-[acyl-carrier protein] <=> 3-Oxodecanoyl-[acp] + CO2 + Acyl-carrier protein (R04960, EC 2.3.1.179, 2.3.1.41). Catalysed by 3-oxoacyl-[acyl-carrier-protein] synthase I: K3148_12805; 3-oxoacyl-[acyl-carrier-protein] synthase II: fabF.
14. 3-Oxodecanoyl-[acp] <=> (3R)-3-Hydroxydecanoyl-[acyl-carrier protein]. (3R)-3-Hydroxydecanoyl-[acyl-carrier protein] + NADP+ <=> 3-Oxodecanoyl-[acp] + NADPH (R04534, EC 1.1.1.100). Catalysed by 3-oxoacyl-[acyl-carrier protein] reductase: K3148_08670, K3148_13165, fabG.
15. (3R)-3-Hydroxydecanoyl-[acyl-carrier protein] <=> trans-Dec-2-enoyl-[acp]. (3R)-3-Hydroxydecanoyl-[acyl-carrier protein] <=> trans-Dec-2-enoyl-[acp] + H2O (R04535, EC 4.2.1.59). Catalysed by 3-hydroxyacyl-[acyl-carrier protein] dehydratase / trans-2-decenoyl-[acyl-carrier protein] isomerase: fabA; 3-hydroxyacyl-[acyl-carrier-protein] dehydratase: fabZ.
16. trans-Dec-2-enoyl-[acp] <=> Decanoyl-[acp]. Decanoyl-[acp] + NAD+ <=> trans-Dec-2-enoyl-[acp] + NADH + H+ (R04961, EC 1.3.1.9). Catalysed by enoyl-[acyl-carrier protein] reductase I: fabI, K3148_12800. Alternatively: Decanoyl-[acp] + NADP+ <=> trans-Dec-2-enoyl-[acp] + NADPH + H+ (R04962, EC 1.3.1.10). Catalysed by enoyl-[acyl-carrier protein] reductase I: fabI, K3148_12800.
17. Decanoyl-[acp] + Malonyl-[acyl-carrier protein] => 3-Oxododecanoyl-[acp]. Decanoyl-[acp] + Malonyl-[acyl-carrier protein] <=> 3-Oxododecanoyl-[acp] + CO2 + Acyl-carrier protein (R04963, EC 2.3.1.179, 2.3.1.41). Catalysed by 3-oxoacyl-[acyl-carrier-protein] synthase I: K3148_12805; 3-oxoacyl-[acyl-carrier-protein] synthase II: fabF.
18. 3-Oxododecanoyl-[acp] <=> (3R)-3-Hydroxydodecanoyl-[acyl-carrier protein]. (3R)-3-Hydroxydodecanoyl-[acyl-carrier protein] + NADP+ <=> 3-Oxododecanoyl-[acp] + NADPH + H+ (R04964, EC 1.1.1.100). Catalysed by 3-oxoacyl-[acyl-carrier protein] reductase: K3148_08670, K3148_13165, fabG.
19. (3R)-3-Hydroxydodecanoyl-[acyl-carrier protein] <=> trans-Dodec-2-enoyl-[acp]. (3R)-3-Hydroxydodecanoyl-[acyl-carrier protein] <=> trans-Dodec-2-enoyl-[acp] + H2O (R04965, EC 4.2.1.59). Catalysed by 3-hydroxyacyl-[acyl-carrier protein] dehydratase / trans-2-decenoyl-[acyl-carrier protein] isomerase: fabA; 3-hydroxyacyl-[acyl-carrier-protein] dehydratase: fabZ.
20. trans-Dodec-2-enoyl-[acp] <=> Dodecanoyl-[acyl-carrier protein]. Dodecanoyl-[acyl-carrier protein] + NAD+ <=> trans-Dodec-2-enoyl-[acp] + NADH + H+ (R04724, EC 1.3.1.9). Catalysed by enoyl-[acyl-carrier protein] reductase I: fabI, K3148_12800. Alternatively: Dodecanoyl-[acyl-carrier protein] + NADP+ <=> trans-Dodec-2-enoyl-[acp] + NADPH + H+ (R04725, EC 1.3.1.10). Catalysed by enoyl-[acyl-carrier protein] reductase I: fabI, K3148_12800.
21. Dodecanoyl-[acyl-carrier protein] + Malonyl-[acyl-carrier protein] => 3-Oxotetradecanoyl-[acp]. Dodecanoyl-[acyl-carrier protein] + Malonyl-[acyl-carrier protein] <=> 3-Oxotetradecanoyl-[acp] + CO2 + Acyl-carrier protein (R04726, EC 2.3.1.179, 2.3.1.41). Catalysed by 3-oxoacyl-[acyl-carrier-protein] synthase I: K3148_12805; 3-oxoacyl-[acyl-carrier-protein] synthase II: fabF.
22. 3-Oxotetradecanoyl-[acp] <=> (3R)-3-Hydroxytetradecanoyl-[acyl-carrier protein]. (3R)-3-Hydroxytetradecanoyl-[acyl-carrier protein] + NADP+ <=> 3-Oxotetradecanoyl-[acp] + NADPH + H+ (R04566, EC 1.1.1.100). Catalysed by 3-oxoacyl-[acyl-carrier protein] reductase: K3148_08670, K3148_13165, fabG.
23. (3R)-3-Hydroxytetradecanoyl-[acyl-carrier protein] <=> trans-Tetradec-2-enoyl-[acp]. (3R)-3-Hydroxytetradecanoyl-[acyl-carrier protein] <=> trans-Tetradec-2-enoyl-[acp] + H2O (R04568, EC 4.2.1.59). Catalysed by 3-hydroxyacyl-[acyl-carrier protein] dehydratase / trans-2-decenoyl-[acyl-carrier protein] isomerase: fabA; 3-hydroxyacyl-[acyl-carrier-protein] dehydratase: fabZ.
24. trans-Tetradec-2-enoyl-[acp] <=> Tetradecanoyl-[acp]. Tetradecanoyl-[acp] + NAD+ <=> trans-Tetradec-2-enoyl-[acp] + NADH + H+ (R04966, EC 1.3.1.9). Catalysed by enoyl-[acyl-carrier protein] reductase I: fabI, K3148_12800. Alternatively: Tetradecanoyl-[acp] + NADP+ <=> trans-Tetradec-2-enoyl-[acp] + NADPH + H+ (R04967, EC 1.3.1.10). Catalysed by enoyl-[acyl-carrier protein] reductase I: fabI, K3148_12800.
25. Tetradecanoyl-[acp] + Malonyl-[acyl-carrier protein] => 3-Oxohexadecanoyl-[acp]. Tetradecanoyl-[acp] + Malonyl-[acyl-carrier protein] <=> 3-Oxohexadecanoyl-[acp] + CO2 + Acyl-carrier protein (R04968, EC 2.3.1.179, 2.3.1.41). Catalysed by 3-oxoacyl-[acyl-carrier-protein] synthase I: K3148_12805; 3-oxoacyl-[acyl-carrier-protein] synthase II: fabF.
26. 3-Oxohexadecanoyl-[acp] <=> (3R)-3-Hydroxypalmitoyl-[acyl-carrier protein]. (3R)-3-Hydroxypalmitoyl-[acyl-carrier protein] + NADP+ <=> 3-Oxohexadecanoyl-[acp] + NADPH + H+ (R04543, EC 1.1.1.100). Catalysed by 3-oxoacyl-[acyl-carrier protein] reductase: K3148_08670, K3148_13165, fabG.
27. (3R)-3-Hydroxypalmitoyl-[acyl-carrier protein] <=> trans-Hexadec-2-enoyl-[acp]. (3R)-3-Hydroxypalmitoyl-[acyl-carrier protein] <=> trans-Hexadec-2-enoyl-[acp] + H2O (R04544, EC 4.2.1.59). Catalysed by 3-hydroxyacyl-[acyl-carrier protein] dehydratase / trans-2-decenoyl-[acyl-carrier protein] isomerase: fabA; 3-hydroxyacyl-[acyl-carrier-protein] dehydratase: fabZ.
28. trans-Hexadec-2-enoyl-[acp] <=> Hexadecanoyl-[acp]. Hexadecanoyl-[acp] + NAD+ <=> trans-Hexadec-2-enoyl-[acp] + NADH + H+ (R04969, EC 1.3.1.9). Catalysed by enoyl-[acyl-carrier protein] reductase I: fabI, K3148_12800. Alternatively: Hexadecanoyl-[acp] + NADP+ <=> trans-Hexadec-2-enoyl-[acp] + NADPH + H+ (R04970, EC 1.3.1.10). Catalysed by enoyl-[acyl-carrier protein] reductase I: fabI, K3148_12800.

## Reaction sequence 2 (genes listed for only part of it)
1. Acetyl-CoA <=> Malonyl-CoA. ATP + Acetyl-CoA + HCO3- <=> ADP + Orthophosphate + Malonyl-CoA (R00742, EC 6.4.1.2). Catalysed by acetyl-CoA carboxylase, biotin carboxylase subunit: accC (K3148_10210); acetyl-CoA carboxylase carboxyl transferase subunit alpha: K3148_10995; acetyl-CoA carboxylase carboxyl transferase subunit beta: accD (K3148_11765); acetyl-CoA carboxylase biotin carboxyl carrier protein: accB (K3148_10215).
2. Malonyl-CoA => Malonyl-[acyl-carrier protein]. Malonyl-CoA + Acyl-carrier protein <=> CoA + Malonyl-[acyl-carrier protein] (R01626, EC 2.3.1.39). Catalysed by [acyl-carrier-protein] S-malonyltransferase: fabD (K3148_13320).
3. From the substrate of step 1: Acetyl-CoA => Acetyl-[acyl-carrier protein]. Reaction R01624.
4. Acetyl-[acyl-carrier protein] + Malonyl-[acyl-carrier protein] => Acetoacetyl-[acp]. Reaction R04355 (K3148_12805, fabF), as in step 1 of reaction sequence 1.
* Alternative to steps 3-4: Acetyl-CoA + Malonyl-[acyl-carrier protein] => Acetoacetyl-[acp]. Acetyl-CoA + Malonyl-[acyl-carrier protein] <=> Acetoacetyl-[acp] + CoA + CO2 (R10707, EC 2.3.1.180). Catalysed by 3-oxoacyl-[acyl-carrier-protein] synthase III: K3148_00905, K3148_06350.

## Further reactions
* Hexadecanoic acid => Palmitoyl-CoA. ATP + Hexadecanoic acid + CoA <=> AMP + Palmitoyl-CoA + Diphosphate (R01280, EC 6.2.1.3). Catalysed by long-chain-fatty-acid---CoA ligase: K3148_05140, K3148_05535.
* Acyl-[acyl-carrier protein] + Malonyl-[acyl-carrier protein] => 3-Oxoacyl-[acyl-carrier protein]. Acyl-[acyl-carrier protein] + Malonyl-[acyl-carrier protein] <=> 3-Oxoacyl-[acyl-carrier protein] + CO2 + Acyl-carrier protein (R02768, EC 2.3.1.179, 2.3.1.41). Catalysed by 3-oxoacyl-[acyl-carrier-protein] synthase I: K3148_12805; 3-oxoacyl-[acyl-carrier-protein] synthase II: fabF.
* 3-Oxoacyl-[acyl-carrier protein] <=> (3R)-3-Hydroxyacyl-[acyl-carrier protein]. (3R)-3-Hydroxyacyl-[acyl-carrier protein] + NADP+ <=> 3-Oxoacyl-[acyl-carrier protein] + NADPH + H+ (R02767, EC 1.1.1.100). Catalysed by 3-oxoacyl-[acyl-carrier protein] reductase: K3148_08670, K3148_13165, fabG.
* (3R)-3-Hydroxyacyl-[acyl-carrier protein] <=> trans-2,3-Dehydroacyl-[acyl-carrier protein]. (3R)-3-Hydroxyacyl-[acyl-carrier protein] <=> trans-2,3-Dehydroacyl-[acyl-carrier protein] + H2O (R10208, EC 4.2.1.59). Catalysed by 3-hydroxyacyl-[acyl-carrier protein] dehydratase / trans-2-decenoyl-[acyl-carrier protein] isomerase: fabA; 3-hydroxyacyl-[acyl-carrier-protein] dehydratase: fabZ.
* trans-2,3-Dehydroacyl-[acyl-carrier protein] <=> Acyl-[acyl-carrier protein]. Acyl-[acyl-carrier protein] + NAD+ <=> trans-2,3-Dehydroacyl-[acyl-carrier protein] + NADH + H+ (R01403, EC 1.3.1.9). Catalysed by enoyl-[acyl-carrier protein] reductase I: fabI, K3148_12800.
* trans-2,3-Dehydroacyl-[acyl-carrier protein] <=> Acyl-[acyl-carrier protein]. Acyl-[acyl-carrier protein] + NADP+ <=> trans-2,3-Dehydroacyl-[acyl-carrier protein] + NADPH + H+ (R01404, EC 1.3.1.10). Catalysed by enoyl-[acyl-carrier protein] reductase I: fabI, K3148_12800.
* Hexadecanoyl-[acp] + Malonyl-[acyl-carrier protein] => 3-Oxostearoyl-[acp]. Hexadecanoyl-[acp] + Malonyl-[acyl-carrier protein] <=> 3-Oxostearoyl-[acp] + Acyl-carrier protein + CO2 (R07762, EC 2.3.1.179, 2.3.1.41). Catalysed by 3-oxoacyl-[acyl-carrier-protein] synthase I: K3148_12805; 3-oxoacyl-[acyl-carrier-protein] synthase II: fabF.
* 3-Oxostearoyl-[acp] <=> (3R)-3-Hydroxyoctadecanoyl-[acyl-carrier protein]. 3-Oxostearoyl-[acp] + NADPH + H+ <=> (3R)-3-Hydroxyoctadecanoyl-[acyl-carrier protein] + NADP+ (R07763, EC 1.1.1.100). Catalysed by 3-oxoacyl-[acyl-carrier protein] reductase: K3148_08670, K3148_13165, fabG.
* (3R)-3-Hydroxyoctadecanoyl-[acyl-carrier protein] <=> (2E)-Octadecenoyl-[acp]. (3R)-3-Hydroxyoctadecanoyl-[acyl-carrier protein] <=> (2E)-Octadecenoyl-[acp] + H2O (R07764, EC 2.3.1.-, 4.2.1.-). Catalysed by 3-hydroxyacyl-[acyl-carrier-protein] dehydratase: fabZ.
* (2E)-Octadecenoyl-[acp] <=> Octadecanoyl-[acyl-carrier protein]. (2E)-Octadecenoyl-[acp] + NADH + H+ <=> Octadecanoyl-[acyl-carrier protein] + NAD+ (R07765, EC 1.3.1.9). Catalysed by enoyl-[acyl-carrier protein] reductase I: fabI, K3148_12800.
* trans-Dec-2-enoyl-[acp] <=> cis-Dec-3-enoyl-[acp] (R07639, EC 5.3.3.14). Catalysed by 3-hydroxyacyl-[acyl-carrier protein] dehydratase / trans-2-decenoyl-[acyl-carrier protein] isomerase: fabA.
* Long-chain fatty acid => Long-chain acyl-CoA. ATP + Long-chain fatty acid + CoA <=> AMP + Diphosphate + Long-chain acyl-CoA (R00390, EC 6.2.1.3). Catalysed by long-chain-fatty-acid---CoA ligase: K3148_05140, K3148_05535.

The pathway described above: Fatty acid biosynthesis - Qipengyuania aurantiaca
KEGG pathway qar00061
Class: Metabolism > Lipid metabolism

## Modules complete in this genome
* beta-Oxidation, acyl-CoA synthesis (M00086)
* Fatty acid biosynthesis, initiation (M00082)
* Fatty acid biosynthesis, elongation (M00083)
